Gluconeogenesis in Cuniculiplasma divulgatum

Class: Carbohydrate biosynthesis. Proteins placed by automatic annotation (unreviewed entries).

Member: phosphoenolpyruvate carboxykinase (GTP) (EC 4.1.1.32). Genes: pckG (CPM_1336, A0A1N5VCX2)
  oxaloacetate + GTP = phosphoenolpyruvate + GDP + CO2 [RHEA:10388]
Member: fructose-bisphosphatase (EC 3.1.3.11); fructose-bisphosphate aldolase (EC 4.1.2.13). Genes: fbp (CPM_1383, A0A1N5VHB4)
  beta-D-fructose 1,6-bisphosphate + H2O = beta-D-fructose 6-phosphate + phosphate [RHEA:11064]
  beta-D-fructose 1,6-bisphosphate = D-glyceraldehyde 3-phosphate + dihydroxyacetone phosphate [RHEA:14729]
Other members. Genes: CPM_1578 (A0A1R4A8S6)
